IMP biosynthesis via salvage pathway in Buceros rhinoceros silvestris

Class: Purine metabolism. Proteins placed by automatic annotation (unreviewed entries).

Sub-pathway: IMP from hypoxanthine
Step 1 of 1: hypoxanthine phosphoribosyltransferase (EC 2.4.2.8). Genes: N320_03798 (A0A091GVB9)
  IMP + diphosphate = hypoxanthine + 5-phospho-alpha-D-ribose 1-diphosphate [RHEA:17973]
  GMP + diphosphate = guanine + 5-phospho-alpha-D-ribose 1-diphosphate [RHEA:25424]

Not placed at a step:
Other members. Genes: N320_07131 (A0A091HDD6), N320_05429 (A0A091HG51)
